Organism: Yimella lutea. Proteins placed by automatic annotation (unreviewed entries).

Sub-pathway: CoA from (R)-pantothenate
Step 1 of 5: pantothenate kinase (EC 2.7.1.33). Genes: coaA (FB459_3250, A0A542EK17)
  (R)-pantothenate + ATP = (R)-4'-phosphopantothenate + ADP + H(+) [RHEA:16373]
Step 3 of 5: phosphopantothenoylcysteine decarboxylase (EC 4.1.1.36); phosphopantothenate--cysteine ligase (CTP) (EC 6.3.2.5). Genes: coaBC (FB459_2522, A0A542EI74)
  N-[(R)-4-phosphopantothenoyl]-L-cysteine + H(+) = (R)-4'-phosphopantetheine + CO2 [RHEA:16793]
  (R)-4'-phosphopantothenate + L-cysteine + CTP = N-[(R)-4-phosphopantothenoyl]-L-cysteine + CMP + diphosphate + H(+) [RHEA:19397]
Step 4 of 5: pantetheine-phosphate adenylyltransferase (EC 2.7.7.3). Genes: coaD (FB459_2920, A0A542EJA3)
  (R)-4'-phosphopantetheine + ATP + H(+) = 3'-dephospho-CoA + diphosphate [RHEA:19801]
Step 5 of 5: dephospho-CoA kinase (EC 2.7.1.24). Genes: coaE (FB459_2450, A0A542EI02)
  3'-dephospho-CoA + ATP = ADP + CoA + H(+) [RHEA:18245]

Pathway: coenzyme A biosynthesis (cofactor biosynthesis) in Yimella lutea.
